KBase model GCF_000499765.1: Phenylalanine, tyrosine and tryptophan biosynthesis
Organism: Methanobacterium sp. MB1
19 reactions and 15 genes.
The model file names no subsystems; reactions are grouped by the subsystem or pathway that their identifiers have in BiGG, VMH, KEGG or MetaCyc, so a group may be only a fragment of its pathway.

1. ATP:shikimate 3-phosphotransferase, EC 2.7.1.71
   ATP + Shikimate <=> ADP + H+ + 3-phosphoshikimate  (cytosol)
   Genes: MBMB1_RS03510

2. Phosphoenolpyruvate:3-phosphoshikimate 5-O-(1-carboxyvinyl)-transferase, EC 2.5.1.19
   Phosphoenolpyruvate + 3-phosphoshikimate <=> Phosphate + 5-O--1-Carboxyvinyl-3-phosphoshikimate  (cytosol)
   Genes: MBMB1_RS04115

3. 5-O-(1-Carboxyvinyl)-3-phosphoshikimate phosphate-lyase (chorismate-forming), EC 4.2.3.5
   5-O--1-Carboxyvinyl-3-phosphoshikimate => Phosphate + Chorismate  (cytosol)
   Genes: MBMB1_RS05805

4. Chorismate pyruvate-lyase (amino-accepting), EC 4.1.3.27
   L-Glutamine + Chorismate => Pyruvate + L-Glutamate + H+ + Anthranilate  (cytosol)
   Genes: MBMB1_RS01330 and MBMB1_RS01335

5. N-(5-Phospho-D-ribosyl)anthranilate:pyrophosphate phosphoribosyl-transferase, EC 2.4.2.18
   Anthranilate + PRPP => PPi + H+ + N-5-phosphoribosyl-anthranilate  (cytosol)
   Genes: MBMB1_RS01305

6. N-(5-Phospho-beta-D-ribosyl)anthranilate ketol-isomerase, EC 5.3.1.24
   N-5-phosphoribosyl-anthranilate <=> 1-(2-carboxyphenylamino)-1-deoxyribulose 5-phosphate  (cytosol)
   Genes: MBMB1_RS01320

7. 1-(2-Carboxyphenylamino)-1-deoxy-D-ribulose-5-phosphate carboxy-lyase(cyclizing), EC 4.1.1.48
   H+ + 1-(2-carboxyphenylamino)-1-deoxyribulose 5-phosphate => H2O + CO2 + Indoleglycerol phosphate  (cytosol)
   Genes: MBMB1_RS01325

8. (1S,2R)-1-C-(indol-3-yl)glycerol 3-phosphate D-glyceraldehyde-3-phosphate-lyase, EC 4.1.2.8, 4.2.1.20
   Indoleglycerol phosphate <=> Glyceraldehyde3-phosphate + indol  (cytosol)
   Genes: MBMB1_RS01310 and MBMB1_RS01315

9. L-serine hydro-lyase (adding indole; L-tryptophan-forming), EC 4.2.1.122, 4.2.1.20
   L-Serine + indol => H2O + L-Tryptophan  (cytosol)
   Genes: MBMB1_RS01310 and MBMB1_RS01315

10. chorismate pyruvate-lyase (amino-accepting; anthranilate-forming), EC 4.1.3.27
   NH3 + Chorismate => H2O + Pyruvate + H+ + Anthranilate  (cytosol)
   Genes: MBMB1_RS01330 and MBMB1_RS01335

11. Chorismate pyruvatemutase, EC 5.4.99.5
   Chorismate => Prephenate  (cytosol)

12. Prephenate:NAD+ oxidoreductase(decarboxylating), EC 1.3.1.12
   NAD + Prephenate => NADH + CO2 + p-hydroxyphenylpyruvate  (cytosol)
   Genes: MBMB1_RS01375

13. Prephenate:NADP+ oxidoreductase(decarboxylating), EC 1.3.1.13
   NADP + Prephenate => NADPH + CO2 + p-hydroxyphenylpyruvate  (cytosol)
   Genes: MBMB1_RS01375

14. prephenate hydro-lyase (decarboxylating; phenylpyruvate-forming), EC 4.2.1.51, 4.2.1.91
   H+ + Prephenate => H2O + CO2 + Phenylpyruvate  (cytosol)
   Genes: MBMB1_RS08625

15. L-arogenate:2-oxoglutarate aminotransferase, EC 2.6.1.57, 2.6.1.78
   Oxaloacetate + Pretyrosine <=> L-Aspartate + Prephenate  (cytosol)
   Genes: MBMB1_RS01955

16. Shikimate:NADP+ 3-oxidoreductase, EC 1.1.1.25, 1.1.1.282
   NADP + Shikimate <=> NADPH + H+ + 3-Dehydroshikimate  (cytosol)
   Genes: MBMB1_RS06585

17. Phosphoenolpyruvate:D-erythrose-4-phosphate C-(1-carboxyvinyl)transferase (phosphate hydrolysing, 2-carboxy-2-oxoethyl-forming), EC 2.5.1.54, 4.1.2.15
   H2O + Phosphoenolpyruvate + D-Erythrose4-phosphate => Phosphate + DAHP  (cytosol)

18. 2-Dehydro-3-deoxy-D-arabino-heptonate 7-phosphate phosphate-lyase (cyclyzing), EC 4.2.3.4
   DAHP => Phosphate + 5-Dehydroquinate  (cytosol)
   Genes: MBMB1_RS05150

19. 3-Dehydroquinate hydro-lyase, EC 4.2.1.10
   5-Dehydroquinate => H2O + 3-Dehydroshikimate  (cytosol)

Genes: MBMB1_RS01310, MBMB1_RS01315, MBMB1_RS03510, MBMB1_RS01375, MBMB1_RS05150, MBMB1_RS01330, MBMB1_RS01335, MBMB1_RS06585, MBMB1_RS08625, MBMB1_RS05805, MBMB1_RS01955, MBMB1_RS01320, MBMB1_RS01305, MBMB1_RS04115, MBMB1_RS01325